Lipoprotein biosynthesis (diacylglyceryl transfer) in Gracilibacillus orientalis

Class: Protein modification. Proteins placed by automatic annotation (unreviewed entries).

Member: phosphatidylglycerol--prolipoprotein diacylglyceryl transferase (EC 2.5.1.145). Genes: lgt (SAMN04487943_11053, A0A1I4P308)
  L-cysteinyl-[prolipoprotein] + a 1,2-diacyl-sn-glycero-3-phospho-(1'-sn-glycerol) = an S-1,2-diacyl-sn-glyceryl-L-cysteinyl-[prolipoprotein] + sn-glycerol 1-phosphate + H(+) [RHEA:56712]
